Coenzyme metabolism > FMN/FAD biosynthesis > lumazine synthase (RibE)
Oropetium thomaeum, MapMan bin assignment (PLAZA 5.0)

Identifier: 7.10.7
Parent bin: Coenzyme metabolism > FMN/FAD biosynthesis

Genes assigned to this bin (1):
- Ot_Chr6_g12003
